Central Metabolism in Paenibacillus sanguinis 2301083 DSM 16941
Subsystem of EMBL GEMs Paenibacillus sanguinis 2301083 DSM 16941, a genome-scale metabolic model of Paenibacillus sanguinis 2301083 DSM 16941. It holds 3 reactions and 3 genes.
The model file names no subsystems; reactions are grouped by the subsystem or pathway that their identifiers have in BiGG, VMH, KEGG or MetaCyc, so a group may be only a fragment of its pathway.

1. Fumarate reductase / succinate dehydrogenase (irreversible) (periplasmic, membrane potential dissipating)
   Menaquinone 8 [cytosol] + Succinate [cytosol] + 2 H+ [periplasm] => Fumarate [cytosol] + 2 H+ [cytosol] + Menaquinol 8 [cytosol]

2. Isobutyryl-CoA mutase, EC 5.4.99.13
   Butanoyl-CoA <=> Isobutyryl-CoA  (cytosol)

3. Inositol 2-dehydrogenase, EC 1.1.1.18
   Myo-Inositol + NAD+ => H+ + NADH + 2-Inosose  (cytosol)
   Genes: WP_018750649.1 or WP_018751660.1 or WP_018751667.1